Glycerolipid metabolism - Cronobacter turicensis
KEGG pathway ctu00561
Organism: Cronobacter turicensis (Prokaryotes > Bacteria > Enterobacteria > Cronobacter)
The steps and any description are KEGG's general ones. This genome's genes are matched to them by orthology.
Class: Metabolism > Lipid metabolism

## Reactions
- sn-Glycerol 3-phosphate => 1-Acyl-sn-glycerol 3-phosphate. sn-Glycerol 3-phosphate + Acyl-CoA <=> 1-Acyl-sn-glycerol 3-phosphate + CoA (R00851, EC 2.3.1.15). Catalysed by glycerol-3-phosphate O-acyltransferase: plsB (CTU_37740).
- 1-Acyl-sn-glycerol 3-phosphate => Phosphatidate. Phosphatidate + CoA <=> 1-Acyl-sn-glycerol 3-phosphate + Acyl-CoA (R02241, EC 2.3.1.51). Catalysed by 1-acyl-sn-glycerol-3-phosphate acyltransferase: plsC (CTU_34940).
- Glycerol => sn-Glycerol 3-phosphate. ATP + Glycerol <=> ADP + sn-Glycerol 3-phosphate (R00847, EC 2.7.1.30). Catalysed by glycerol kinase: glpK (CTU_01680).
- Acyl phosphate + sn-Glycerol 3-phosphate => 1-Acyl-sn-glycerol 3-phosphate. Acyl phosphate + sn-Glycerol 3-phosphate <=> 1-Acyl-sn-glycerol 3-phosphate + Orthophosphate (R12241, EC 2.3.1.275). Catalysed by acyl phosphate:glycerol-3-phosphate acyltransferase: CTU_35280.
- 1,2-Diacyl-sn-glycerol => Phosphatidate. ATP + 1,2-Diacyl-sn-glycerol <=> ADP + Phosphatidate (R02240, EC 2.7.1.107). Catalysed by diacylglycerol kinase (ATP): dgkA (CTU_37730).
- Digalactosyl-diacylglycerol => 1,2-Diacyl-3-beta-D-galactosyl-sn-glycerol. Digalactosyl-diacylglycerol + H2O <=> 1,2-Diacyl-3-beta-D-galactosyl-sn-glycerol + D-Galactose (R04470, EC 3.2.1.22). Catalysed by alpha-galactosidase: rafA (CTU_01500).
- Glycerol <=> Glycerone. Glycerol + NAD+ <=> Glycerone + NADH + H+ (R01034, EC 1.1.1.6). Catalysed by glycerol dehydrogenase: gldA (CTU_05350).
- Glycerone => Glycerone phosphate. ATP + Glycerone <=> ADP + Glycerone phosphate (R01011, EC 2.7.1.29). Catalysed by glycerone kinase: dhaK (CTU_05070).
- D-Glycerate => 2-Phospho-D-glycerate. D-Glycerate + ATP <=> 2-Phospho-D-glycerate + ADP (R08572, EC 2.7.1.165). Catalysed by glycerate 2-kinase: glxK (CTU_10840).
- Glycerol <=> D-Glyceraldehyde. Glycerol + NADP+ <=> D-Glyceraldehyde + NADPH + H+ (R01041, EC 1.1.1.2). Catalysed by alcohol dehydrogenase (NADP+): yahK (CTU_21200), yahK (CTU_40980).
- Acyl-[acyl-carrier protein] => Acyl phosphate. Acyl-[acyl-carrier protein] + Orthophosphate <=> Acyl phosphate + Acyl-carrier protein (R12240, EC 2.3.1.274). Catalysed by phosphate acyltransferase: plsX (CTU_16690).
